One subsystem of AGORA2 Bifidobacterium longum ERR2221409, a genome-scale metabolic model of Bifidobacterium longum ERR2221409, version 2.01: 11 reactions and 11 genes.

- ATP + 5-Phospho-alpha-D-ribose 1-diphosphate → Diphosphate + 1-(5-Phosphoribosyl)-ATP in the cytosol. ATP phosphoribosyltransferase (EC 2.4.2.17), encoded by ERR2221409.contigs.RAST.CDS.395. MetaNetX MNXR68424.
- H2O + 1-(5-Phosphoribosyl)-ATP → H+ + Diphosphate + 1-(5-Phosphoribosyl)-AMP in the cytosol. phosphoribosyl-ATP pyrophosphatase (EC 3.6.1.31), encoded by ERR2221409.contigs.RAST.CDS.185 and ERR2221409.contigs.RAST.CDS.394. MetaNetX MNXR4426.
- H2O + 1-(5-Phosphoribosyl)-AMP → 1-(5-Phosphoribosyl)-5-[(5-phosphoribosylamino)methylideneamino]imidazole-4-carboxamide in the cytosol. phosphoribosyl-AMP cyclohydrolase (EC 3.5.4.19), encoded by ERR2221409.contigs.RAST.CDS.394 and ERR2221409.contigs.RAST.CDS.185. MetaNetX MNXR4424.
- 1-(5-Phosphoribosyl)-5-[(5-phosphoribosylamino)methylideneamino]imidazole-4-carboxamide ⇌ 5-[(5-phospho-1-deoxyribulos-1-ylamino)methylideneamino]-1-(5-phosphoribosyl)imidazole-4-carboxamide in the cytosol. 1-(5-phosphoribosyl)-5-[(5-phosphoribosylamino)methylideneamino)imidazole-4-carboxamide isomerase (EC 5.3.1.16), encoded by ERR2221409.contigs.RAST.CDS.711. MetaNetX MNXR4439.
- L-glutamine + 5-[(5-phospho-1-deoxyribulos-1-ylamino)methylideneamino]-1-(5-phosphoribosyl)imidazole-4-carboxamide → 5-Amino-1-(5-Phospho-D-ribosyl)imidazole-4-carboxamide + D-erythro-1-(Imidazol-4-yl)glycerol 3-phosphate + L-glutamate + H+ in the cytosol. Imidazole-glycerol-3-phosphate synthase (EC 2.4.2.-), encoded by ERR2221409.contigs.RAST.CDS.184 and ERR2221409.contigs.RAST.CDS.710. MetaNetX MNXR31741.
- D-erythro-1-(Imidazol-4-yl)glycerol 3-phosphate → H2O + 3-(Imidazol-4-yl)-2-oxopropyl phosphate in the cytosol. imidazoleglycerol-phosphate dehydratase (EC 4.2.1.19), encoded by ERR2221409.contigs.RAST.CDS.708. MetaNetX MNXR3090.
- 2-Oxoglutarate + L-Histidinol phosphate ⇌ L-glutamate + 3-(Imidazol-4-yl)-2-oxopropyl phosphate in the cytosol. Histidinol-phosphate aminotransferase (EC 2.6.1.9), encoded by ERR2221409.contigs.RAST.CDS.707 and unknown gene. MetaNetX MNXR31722.
- L-Histidinol + NAD+ ⇌ H+ + L-Histidinal + NADH in the cytosol. L-histidinol:NAD+ oxidoreductase, encoded by ERR2221409.contigs.RAST.CDS.706. MetaNetX MNXR58251.
- H2O + L-Histidinal + NAD+ → 2 H+ + L-histidine + NADH in the cytosol. L-histidinal:NAD+ oxidoreductase, encoded by ERR2221409.contigs.RAST.CDS.706. MetaNetX MNXR59227.
- L-histidine → Ammonium + Urocanate in the cytosol. Histidase (EC 4.3.1.3), encoded by ERR2221409.contigs.RAST.CDS.486. MetaNetX MNXR83116.
- H2O + imidazole-4-acetaldehyde + NAD+ → 2 H+ + imidazol-4-ylacetate + NADH in the cytosol. Imidazole Acetaldeyde Dehydrogenase (EC 1.2.1.3), encoded by ERR2221409.contigs.RAST.CDS.1894. Rhea 31062; KEGG R04065; MetaNetX MNXR95745.

Genes: ERR2221409.contigs.RAST.CDS.395, ERR2221409.contigs.RAST.CDS.486, ERR2221409.contigs.RAST.CDS.706, ERR2221409.contigs.RAST.CDS.707, ERR2221409.contigs.RAST.CDS.184, ERR2221409.contigs.RAST.CDS.710, ERR2221409.contigs.RAST.CDS.708, ERR2221409.contigs.RAST.CDS.1894, ERR2221409.contigs.RAST.CDS.394, ERR2221409.contigs.RAST.CDS.185, ERR2221409.contigs.RAST.CDS.711

Subsystem: Histidine metabolism